Proline degradation in Oceanihabitans IOP 32

Genome GCF_009498295.1 (Bacteroidota); 2 of 2 orthologous groups present.

- AdhE, Succinate-semialdehyde dehydrogenase (COG1012; EC 1.2.1.16): FEZ18_RS01480 (WP_153266677.1, 481 aa), FEZ18_RS05055 (WP_153267312.1, 517 aa), FEZ18_RS07040 (WP_153267671.1, 458 aa), FEZ18_RS09855 (WP_153269101.1, 530 aa), FEZ18_RS10695 (WP_153268308.1, 542 aa), FEZ18_RS11720 (WP_153268487.1, 479 aa)
  (1) succinate semialdehyde + NADP(+) + H2O = succinate + NADPH + 2 H(+). (2) succinate semialdehyde + NAD(+) + H2O = succinate + NADH + 2 H(+)
- PutA, Proline dehydrogenase (COG0506; EC 1.5.5.2): FEZ18_RS13805 (WP_153268861.1, 400 aa)
  L-proline + a quinone = (S)-1-pyrroline-5-carboxylate + a quinol + H(+)
